Organism: Rhizorhabdus histidinilytica. Proteins placed by automatic annotation (unreviewed entries).

Sub-pathway: UDP-N-acetyl-alpha-D-glucosamine from N-acetyl-alpha-D-glucosamine 1-phosphate
Step 1 of 1: UDP-N-acetylglucosamine diphosphorylase (EC 2.7.7.23); glucosamine-1-phosphate N-acetyltransferase (EC 2.3.1.157). Genes: glmU (SAMN06295920_10497, A0A1T5CJN0)
  N-acetyl-alpha-D-glucosamine 1-phosphate + UTP + H(+) = UDP-N-acetyl-alpha-D-glucosamine + diphosphate [RHEA:13509]
  alpha-D-glucosamine 1-phosphate + acetyl-CoA = N-acetyl-alpha-D-glucosamine 1-phosphate + CoA + H(+) [RHEA:13725]

Pathway: UDP-N-acetyl-alpha-D-glucosamine biosynthesis (nucleotide-sugar biosynthesis) in Rhizorhabdus histidinilytica.
